A KEGG organism pathway
Organism: Leminorella grimontii (Prokaryotes > Bacteria > Enterobacteria > Leminorella)
Projected from a reference pathway through KEGG orthologs, so not all of it need apply to this organism.
Only part of this genome's gene assignments is listed here.

Reaction sequence 1:
1. Chorismate <=> 4-Hydroxybenzoate. 4-Hydroxybenzoate + Pyruvate <=> Chorismate (R01302, EC 4.1.3.40). Catalysed by chorismate lyase: ubiC (V8L73_02520).
2. 4-Hydroxybenzoate + all-trans-Polyprenyl diphosphate => 4-Hydroxy-3-polyprenylbenzoate. all-trans-Polyprenyl diphosphate + 4-Hydroxybenzoate <=> 4-Hydroxy-3-polyprenylbenzoate + Diphosphate (R05000, EC 2.5.1.39). Catalysed by 4-hydroxybenzoate polyprenyltransferase: ubiA (V8L73_02525).
3. 4-Hydroxy-3-polyprenylbenzoate => 2-Polyprenylphenol. 2-Polyprenylphenol + CO2 <=> 4-Hydroxy-3-polyprenylbenzoate (R04985, EC 4.1.1.98). Catalysed by 4-hydroxy-3-polyprenylbenzoate decarboxylase: ubiD (V8L73_01575).
4. 2-Polyprenylphenol => 2-Polyprenyl-6-hydroxyphenol. 2-Polyprenylphenol + NADPH + H+ + Oxygen <=> 2-Polyprenyl-6-hydroxyphenol + NADP+ + H2O (R08768, EC 1.14.13.240). Catalysed by 2-polyprenylphenol 6-hydroxylase: ubiI (V8L73_03140).
5. 2-Polyprenyl-6-hydroxyphenol => 2-Polyprenyl-6-methoxyphenol. 2-Polyprenyl-6-hydroxyphenol + S-Adenosyl-L-methionine <=> 2-Polyprenyl-6-methoxyphenol + S-Adenosyl-L-homocysteine (R08769, EC 2.1.1.222). Catalysed by 2-polyprenyl-6-hydroxyphenyl methylase / 3-demethylubiquinone-9 3-methyltransferase: ubiG (V8L73_07105).
6. 2-Polyprenyl-6-methoxyphenol => 2-Methoxy-6-all-trans-polyprenyl-1,4-benzoquinol. 2-Polyprenyl-6-methoxyphenol + Oxygen <=> 2-Methoxy-6-all-trans-polyprenyl-1,4-benzoquinol + H2O (R12658, EC 1.14.13.-). Catalysed by 2-octaprenyl-6-methoxyphenol hydroxylase: ubiH (V8L73_03135).
7. 2-Methoxy-6-all-trans-polyprenyl-1,4-benzoquinol => 5-Methoxy-2-methyl-3-(all-trans-polyprenyl)benzene-1,4-diol. S-Adenosyl-L-methionine + 2-Methoxy-6-all-trans-polyprenyl-1,4-benzoquinol <=> S-Adenosyl-L-homocysteine + 5-Methoxy-2-methyl-3-(all-trans-polyprenyl)benzene-1,4-diol (R09737, EC 2.1.1.201). Catalysed by demethylmenaquinone methyltransferase / 2-methoxy-6-polyprenyl-1,4-benzoquinol methylase: ubiE (V8L73_01525).
8. 5-Methoxy-2-methyl-3-(all-trans-polyprenyl)benzene-1,4-diol => 3-Demethylubiquinol. 5-Methoxy-2-methyl-3-(all-trans-polyprenyl)benzene-1,4-diol + Reduced acceptor + Oxygen <=> 3-Demethylubiquinol + Acceptor + H2O (R12067, EC 1.14.99.60). Catalysed by 3-demethoxyubiquinol 3-hydroxylase: ubiF (V8L73_11990).
9. 3-Demethylubiquinol => Ubiquinol. S-Adenosyl-L-methionine + 3-Demethylubiquinol <=> S-Adenosyl-L-homocysteine + Ubiquinol (R12657, EC 2.1.1.64). Catalysed by 2-polyprenyl-6-hydroxyphenyl methylase / 3-demethylubiquinone-9 3-methyltransferase: ubiG.

Reaction sequence 2 (genes listed for only part of it):
1. Chorismate <=> Isochorismate (R01717, EC 5.4.4.2). Catalysed by menaquinone-specific isochorismate synthase: menF (V8L73_06920).
2. Isochorismate => 2-Succinyl-5-enolpyruvyl-6-hydroxy-3-cyclohexene-1-carboxylate. Isochorismate + 2-Oxoglutarate <=> 2-Succinyl-5-enolpyruvyl-6-hydroxy-3-cyclohexene-1-carboxylate + CO2 (R08165, EC 2.2.1.9). Catalysed by 2-succinyl-5-enolpyruvyl-6-hydroxy-3-cyclohexene-1-carboxylate synthase: menD (V8L73_06965).
3. 2-Succinyl-5-enolpyruvyl-6-hydroxy-3-cyclohexene-1-carboxylate => (1R,6R)-6-Hydroxy-2-succinylcyclohexa-2,4-diene-1-carboxylate. 2-Succinyl-5-enolpyruvyl-6-hydroxy-3-cyclohexene-1-carboxylate <=> (1R,6R)-6-Hydroxy-2-succinylcyclohexa-2,4-diene-1-carboxylate + Pyruvate (R08166, EC 4.2.99.20). Catalysed by 2-succinyl-6-hydroxy-2,4-cyclohexadiene-1-carboxylate synthase: menH (V8L73_06970).
4. (1R,6R)-6-Hydroxy-2-succinylcyclohexa-2,4-diene-1-carboxylate => 2-Succinylbenzoate. 2-Succinylbenzoate + H2O <=> (1R,6R)-6-Hydroxy-2-succinylcyclohexa-2,4-diene-1-carboxylate (R04031, EC 4.2.1.113). Catalysed by o-succinylbenzoate synthase: menC (V8L73_06980).
5. 2-Succinylbenzoate => 2-Succinylbenzoyl-CoA. ATP + 2-Succinylbenzoate + CoA <=> AMP + Diphosphate + 2-Succinylbenzoyl-CoA (R04030, EC 6.2.1.26). Catalysed by o-succinylbenzoate---CoA ligase: menE (V8L73_06985).
6. 2-Succinylbenzoyl-CoA <=> 1,4-Dihydroxy-2-naphthoyl-CoA. 2-Succinylbenzoyl-CoA <=> 1,4-Dihydroxy-2-naphthoyl-CoA + H2O (R07263, EC 4.1.3.36). Catalysed by naphthoate synthase: menB (V8L73_06975).
7. 1,4-Dihydroxy-2-naphthoyl-CoA => 1,4-Dihydroxy-2-naphthoate. Reaction R07262.
8. 1,4-Dihydroxy-2-naphthoate + all-trans-Polyprenyl diphosphate => Demethylmenaquinol. Reaction R10757.
9. Demethylmenaquinol => Menaquinol. Demethylmenaquinol + S-Adenosyl-L-methionine <=> Menaquinol + S-Adenosyl-L-homocysteine (R09736, EC 2.1.1.163). Catalysed by demethylmenaquinone methyltransferase / 2-methoxy-6-polyprenyl-1,4-benzoquinol methylase: ubiE.

Further reactions:
  Links 2-Polyprenyl-3-methyl-6-methoxy-1,4-benzoquinone and 2-Polyprenyl-3-methyl-5-hydroxy-6-methoxy-1,4-benzoquinone. 2-Polyprenyl-3-methyl-6-methoxy-1,4-benzoquinone + Reduced acceptor + Oxygen <=> 2-Polyprenyl-3-methyl-5-hydroxy-6-methoxy-1,4-benzoquinone + Acceptor + H2O (R08775, EC 1.14.13.-). Catalysed by 3-demethoxyubiquinol 3-hydroxylase: ubiF.
  2-Polyprenyl-6-methoxyphenol + Oxygen <=> 2-Polyprenyl-6-methoxy-1,4-benzoquinone + H2O (R08773, EC 1.14.13.-). Catalysed by 2-octaprenyl-6-methoxyphenol hydroxylase: ubiH.
  2-Polyprenyl-6-methoxy-1,4-benzoquinone + S-Adenosyl-L-methionine <=> 2-Polyprenyl-3-methyl-6-methoxy-1,4-benzoquinone + S-Adenosyl-L-homocysteine (R08774). Catalysed by demethylmenaquinone methyltransferase / 2-methoxy-6-polyprenyl-1,4-benzoquinol methylase: ubiE.

The pathway described above: Ubiquinone and other terpenoid-quinone biosynthesis - Leminorella grimontii
KEGG pathway lgb00130
Class: Metabolism > Metabolism of cofactors and vitamins

Modules complete in this genome:
  Menaquinone biosynthesis, chorismate (+ polyprenyl-PP) => menaquinol (M00116)
  Ubiquinone biosynthesis, prokaryotes, chorismate (+ polyprenyl-PP) => ubiquinol (M00117)
